Membrane bioenergetics in Actinomadura meyerae DSM 44715
Subsystem of EMBL GEMs Actinomadura meyerae DSM 44715, a genome-scale metabolic model of Actinomadura meyerae DSM 44715. It holds 3 reactions and 4 genes.
The model file names no subsystems; reactions are grouped by the subsystem or pathway that their identifiers have in BiGG, VMH, KEGG or MetaCyc, so a group may be only a fragment of its pathway.

reaction | equation | compartment | EC | gene rule | PMID
FMN reductase  NADPH dependent | FMN + H+ + NADPH => NADP+ + Flavin mononucleotide reduced | cytosol | - | - | -
NADH dehydrogenase  Menaquinone 7  no proton | H+ + NADH + Menaquinone 7 => NAD+ + Menaquinol 7 | cytosol | - | WP_089325575.1 or WP_089325628.1 | -
Nitrate reductase | 2 H+ [cytosol] + Nitrate [cytosol] + Menaquinol 7 [cytosol] => H2O [cytosol] + Nitrite [cytosol] + 2 H+ [extracellular space] + Menaquinone 7 [cytosol] | several | - | WP_089326812.1 and WP_089329299.1 | -

Genes: WP_089325575.1, WP_089325628.1, WP_089326812.1, WP_089329299.1